NAD(+) biosynthesis in Sphingobium amiense

Class: Cofactor biosynthesis. Proteins placed by automatic annotation (unreviewed entries).

Sub-pathway: iminoaspartate from L-aspartate (oxidase route)
Step 1 of 1: L-aspartate oxidase (EC 1.4.3.16). Genes: SAMIE_1002170 (A0A494W005)
  L-aspartate + O2 = iminosuccinate + H2O2 [RHEA:25876]

Sub-pathway: quinolinate from iminoaspartate
Step 1 of 1: quinolinate synthase (EC 2.5.1.72). Genes: nadA (SAMIE_1021350, A0A494W1Y2)
  iminosuccinate + dihydroxyacetone phosphate = quinolinate + phosphate + 2 H2O + H(+) [RHEA:25888]

Sub-pathway: nicotinate D-ribonucleotide from quinolinate
Step 1 of 1: nicotinate-nucleotide diphosphorylase (carboxylating) (EC 2.4.2.19). Genes: SAMIE_1021330 (A0A494WD68)
  nicotinate beta-D-ribonucleotide + CO2 + diphosphate = quinolinate + 5-phospho-alpha-D-ribose 1-diphosphate + 2 H(+) [RHEA:12733]

Sub-pathway: deamido-NAD(+) from nicotinate D-ribonucleotide
Step 1 of 1: nicotinate-nucleotide adenylyltransferase (EC 2.7.7.18). Genes: nadD (SAMIE_1025750, A0A494W3G0)
  nicotinate beta-D-ribonucleotide + ATP + H(+) = deamido-NAD(+) + diphosphate [RHEA:22860]

Sub-pathway: NAD(+) from deamido-NAD(+) (L-Gln route)
Step 1 of 1: NAD(+) synthase (glutamine-hydrolyzing) (EC 6.3.5.1). Genes: nadE (SAMIE_1028190, A0A494W841)
  deamido-NAD(+) + L-glutamine + ATP + H2O = L-glutamate + AMP + diphosphate + NAD(+) + H(+) [RHEA:24384]
